Organism: Xenorhabdus eapokensis. Proteins placed by automatic annotation (unreviewed entries).

Member: molybdopterin synthase (EC 2.8.1.12). Genes: Xedl_00450 (A0A1Q5TX86)
  2 [molybdopterin-synthase sulfur-carrier protein]-C-terminal-Gly-aminoethanethioate + cyclic pyranopterin phosphate + H2O = molybdopterin + 2 [molybdopterin-synthase sulfur-carrier protein]-C-terminal Gly-Gly + 2 H(+) [RHEA:26333]
Member: molybdopterin adenylyltransferase (EC 2.7.7.75). Genes: Xedl_02500 (A0A1Q5TPJ1)
  molybdopterin + ATP + H(+) = adenylyl-molybdopterin + diphosphate [RHEA:31331]
Member: molybdopterin molybdotransferase (EC 2.10.1.1). Genes: Xedl_00483 (A0A1Q5TX22)
  adenylyl-molybdopterin + molybdate = Mo-molybdopterin + AMP + H(+) [RHEA:35047]
Member: GTP 3',8-cyclase (EC 4.1.99.22). Genes: moaA (Xedl_00447, A0A1Q5TYD0)
  GTP + AH2 + S-adenosyl-L-methionine = (8S)-3',8-cyclo-7,8-dihydroguanosine 5'-triphosphate + 5'-deoxyadenosine + L-methionine + A + H(+) [RHEA:49576]
Member: cyclic pyranopterin monophosphate synthase (EC 4.6.1.17). Genes: moaC (Xedl_00448, A0A1Q5TXA0)
  (8S)-3',8-cyclo-7,8-dihydroguanosine 5'-triphosphate = cyclic pyranopterin phosphate + diphosphate [RHEA:49580]
Other members. Genes: Xedl_00449 (A0A1Q5TX93)

Pathway: molybdopterin biosynthesis (cofactor biosynthesis) in Xenorhabdus eapokensis.
